One subsystem of EMBL GEMs Porphyrobacter mercurialis Coronado, a genome-scale metabolic model of Porphyrobacter mercurialis Coronado: 34 reactions and 17 genes.
The model file names no subsystems; reactions are grouped by the subsystem or pathway that their identifiers have in BiGG, VMH, KEGG or MetaCyc, so a group may be only a fragment of its pathway.

- 4-Aminobutanoate [extracellular space] + H+ [extracellular space] <-> 4-Aminobutanoate [cytosol] + H+ [cytosol]. 4 aminobutyrate reversible transport in via proton symport, no gene assigned.
- Acetaldehyde [extracellular space] <-> Acetaldehyde [cytosol]. Acetaldehyde reversible transport, spontaneous (no gene).
- N-Acetylneuraminate [extracellular space] + H+ [extracellular space] -> N-Acetylneuraminate [cytosol] + H+ [cytosol]. N-acetylneuraminate proton symport, encoded by WP_039094692.1.
- L-Arginine [extracellular space] + H+ [extracellular space] -> L-Arginine [cytosol] + H+ [cytosol]. L arganine reversible transport via proton symport, encoded by WP_039094784.1.
- L-Arginine [extracellular space] <-> L-Arginine [cytosol]. ARGtiDF, encoded by WP_039094784.1.
- L-Aspartate [extracellular space] + 2 H+ [extracellular space] -> L-Aspartate [cytosol] + 2 H+ [cytosol]. Aspartate transport via proton symport (2 H), encoded by WP_052208162.1.
- Benzoate [extracellular space] <-> Benzoate [cytosol]. Benzoate transport (diffusion), spontaneous (no gene).
- Choline [extracellular space] + H+ [extracellular space] <-> Choline [cytosol] + H+ [cytosol]. Choline transport via proton symport, encoded by WP_039093932.1.
- CO2 [extracellular space] <-> CO2 [cytosol]. CO2 transporter via diffusion, spontaneous (no gene).
- Deoxyadenosine [extracellular space] + H+ [extracellular space] -> Deoxyadenosine [cytosol] + H+ [cytosol]. Deoxyadenosine transport in via proton symport, encoded by WP_039096658.1.
- Deoxycytidine [extracellular space] + H+ [extracellular space] -> Deoxycytidine [cytosol] + H+ [cytosol]. Deoxycytidine transport in via proton symport, encoded by WP_039096658.1.
- Deoxyuridine [extracellular space] + H+ [extracellular space] -> Deoxyuridine [cytosol] + H+ [cytosol]. Deoxyuridine transport in via proton symport, encoded by WP_039096658.1.
- Ethanolamine [extracellular space] <-> Ethanolamine [cytosol]. Ethanolamine transport via diffusion  extracellular, no gene assigned.
- L-Fucose [extracellular space] + H+ [extracellular space] <-> L-Fucose [cytosol] + H+ [cytosol]. L-fucose transport via proton symport, encoded by WP_039097687.1.
- Fumarate [extracellular space] + 2 H+ [extracellular space] -> Fumarate [cytosol] + 2 H+ [cytosol]. Fumarate transport via proton symport (2 H), encoded by WP_052208162.1.
- D-Glucose [extracellular space] + H+ [extracellular space] -> D-Glucose [cytosol] + H+ [cytosol]. D-glucose transport in via proton symport, encoded by WP_052208165.1.
- H2O [extracellular space] <-> H2O [cytosol]. H2O transport via diffusion, spontaneous (no gene).
- Hydrogen sulfide [extracellular space] <-> Hydrogen sulfide [cytosol]. H2St, spontaneous (no gene).
- H+ [extracellular space] + L-Idonate [extracellular space] <-> H+ [cytosol] + L-Idonate [cytosol]. L-idonate transport via proton symport, reversible (EC 3.6.3), encoded by WP_039097647.1.
- H+ [extracellular space] + Potassium [extracellular space] -> H+ [cytosol] + Potassium [cytosol]. Potassium reversible transport  via proton symport, encoded by WP_052207872.1.
- H+ [extracellular space] + Lactose [extracellular space] <-> H+ [cytosol] + Lactose [cytosol]. Lactose transport via proton symport, no gene assigned.
- L-Lysine [extracellular space] <-> L-Lysine [cytosol]. LYStiDF, encoded by WP_039094784.1.
- 2 H+ [extracellular space] + L-Malate [extracellular space] -> 2 H+ [cytosol] + L-Malate [cytosol]. Malate transport via proton symport (2 H), encoded by WP_052208162.1.
- Nicotinate [extracellular space] -> Nicotinate [cytosol]. Nicotinic acid transport, no gene assigned.
- Sodium [cytosol] + H+ [extracellular space] -> H+ [cytosol] + Sodium [extracellular space]. Sodium proton antiporter  HNA is 11, encoded by WP_039094070.1 or WP_039094072.1 or WP_039094074.1 or WP_039094076.1 or WP_052207946.1 or WP_081996006.1 or WP_081996130.1.
- Ammonium [extracellular space] <-> Ammonium [cytosol]. Ammonia reversible transport, encoded by WP_039097000.1 (can also be spontaneous).
- O2 [extracellular space] <-> O2 [cytosol]. O2 transport  diffusion, spontaneous (no gene).
- Ornithine [extracellular space] <-> Ornithine [cytosol]. Ornithine transport via diffusion, encoded by WP_039094784.1.
- H+ [extracellular space] + L-Proline [extracellular space] <-> H+ [cytosol] + L-Proline [cytosol]. L proline reversible transport via proton symport, encoded by WP_039094692.1.
- Pyridoxine [extracellular space] <-> Pyridoxine [cytosol]. Pyridoxine transport via diffusion, no gene assigned.
- Spermidine [cytosol] + H+ [extracellular space] -> H+ [cytosol] + Spermidine [extracellular space]. Spermidine transport out via proton antiport, no gene assigned.
- 2 H+ [extracellular space] + Succinate [extracellular space] -> 2 H+ [cytosol] + Succinate [cytosol]. Succinate transport via proton symport (2 H), encoded by WP_052208162.1.
- H+ [extracellular space] + Succinate [extracellular space] <-> H+ [cytosol] + Succinate [cytosol]. Succinate transport via proton symport, no gene assigned.
- H+ [extracellular space] + Uridine [extracellular space] -> H+ [cytosol] + Uridine [cytosol]. Uridine transport in via proton symport, encoded by WP_039096658.1.

Genes: WP_039094692.1, WP_039094784.1, WP_052208162.1, WP_039093932.1, WP_039096658.1, WP_039097687.1, WP_052208165.1, WP_039097647.1, WP_052207872.1, WP_039094070.1, WP_039094072.1, WP_039094074.1, WP_039094076.1, WP_052207946.1, WP_081996006.1, WP_081996130.1, WP_039097000.1

Subsystem: Transport, extracellular